# D-Amino acid metabolism - Nitrobacter vulgaris MLSD-S22
KEGG pathway nvb00470
Organism: Nitrobacter vulgaris MLSD-S22
Projected from a reference pathway through KEGG orthologs, so not all of it need apply to this organism.
Only part of this genome's gene assignments is listed here.
Class: Metabolism > Metabolism of other amino acids

Reactions
* LL-2,6-Diaminoheptanedioate <=> meso-2,6-Diaminoheptanedioate (R02735, EC 5.1.1.7). Catalysed by diaminopimelate epimerase: dapF (ACS5HD_20200).
